Receptor: K4AWY2
Organism: Solanum lycopersicum

Ligands in cell-cell communication lists:
1. K4CGF0: listed by PlantPhoneDB; from orthologs
2. K4DCK0: listed by PlantPhoneDB; from orthologs